# Phytohormone action > abscisic acid > biosynthesis > abscisic aldehyde oxidase

Organism: Schrenkiella parvula
Source: MapMan bin assignment (PLAZA 5.0)

Genes assigned to this bin (4):
Sp1g03420, Sp4g09940, Sp5g17560, Sp6g23560

Identifier: 11.1.1.7
Parent bin: Phytohormone action > abscisic acid > biosynthesis
